One subsystem of 1241982.8 (emmamglass/ProbioticsAndWomensHealth), a genome-scale metabolic model of Chryseobacterium nakagawai: 10 reactions and 19 genes.
The model file names no subsystems; reactions are grouped by the subsystem or pathway that their identifiers have in BiGG, VMH, KEGG or MetaCyc, so a group may be only a fragment of its pathway.
Identifiers like fgl:EM308_09580 are KEGG genes, often of other species, which seem to stand in for this genome's matching genes.

1. Phosphatidylglycerol:Membrane-Derived-Oligosaccharide-D-Glucose Glycerophosphotransferase, EC 2.7.8.20
   Phosphatidylglycerol + Diglucosyl-diacylglycerol <-> Glycerophosphoglycoglycerolipid + 1,2-Diacyl-sn-glycerol  (cytosol)
   Genes: fgl:EM308_09580 or cagg:HYG79_17185 or pih:UB51_14445

2. 1,2-Diacyl-sn-glycerol 3-phosphate phosphohydrolase, EC 3.1.3.4, 3.1.3.81
   1,2-diacyl-sn-glycerol 3-phosphate + H2O <-> Phosphate + 1,2-Diacyl-sn-glycerol  (cytosol)
   Genes: hax:BALOs_0992

3. UDPglucose:1,2-diacylglycerol 3-D-glucosyltransferase, EC 2.4.1.157, 2.4.1.336
   UDP-glucose + 1,2-Diacyl-sn-glycerol <-> Glcbeta1->3acyl2Gro + UDP  (cytosol)
   Genes: syw:SYNW0060 or mpz:Marpi_0366

4. ATP:1,2-diacylglycerol 3-phosphotransferase, EC 2.7.1.107
   ATP + 1,2-Diacyl-sn-glycerol <-> ADP + H+ + 1,2-diacyl-sn-glycerol 3-phosphate  (cytosol)
   Genes: cnk:EG343_23170 or apr:Apre_0330 or csha:EG350_03810 or cnk:EG343_04675

5. Diacylglycerol Acylhydrolase, EC 3.1.1.3, 3.1.1.79
   H2O + 1,2-Diacyl-sn-glycerol <-> Carboxylic acid + H+ + Glyceride  (cytosol)
   Genes: blat:WK25_15895

6. Monoacylglycerol Acylhydrolase, EC 3.1.1.23, 3.1.1.79
   Glyceride + H2O <-> Carboxylic acid + H+ + Glycerol  (cytosol)
   Genes: metl:U737_07780 or nbr:O3I_011180

7. ATP:glycerol 3-phosphotransferase, EC 2.7.1.30
   ATP + Glycerol <-> ADP + H+ + Glycerol-3-phosphate  (cytosol)
   Genes: cnk:EG343_16415

8. D-Glyceraldehyde:Nad+ Oxidoreductase, EC 1.2.1.3
   H2O + NAD + D-Glyceraldehyde -> Glycerate + NADH + 2 H+  (cytosol)
   Genes: bme:BMEII0141 or cnk:EG343_00710 or cnk:EG343_02765 or sld:T261_0279

9. Digalactosyl-diacylglycerol galactohydrolase, EC 3.2.1.22
   2,3-Di-O-acyl-1-O-(6-O-alpha-D-galactosyl-beta-D-galactosyl)-D- glycerol + H2O <-> MGDG + alpha-D-Galactose  (cytosol)
   Genes: mgos:DIU38_001015

10. Triacylglycerol acylhydrolase, EC 3.1.1.3
   Triglyceride + H2O <-> 1,2-Diacyl-sn-glycerol + H+ + Fatty acid  (cytosol)
   Genes: blat:WK25_15895

Subsystem: Glycerolipid metabolism